Lipoic acid metabolism - Gymnodinialimonas sp. 57CJ19
KEGG pathway gyj00785
Organism: Gymnodinialimonas sp. 57CJ19 (Prokaryotes > Bacteria > Alphaproteobacteria > Gymnodinialimonas)
Derived from the reference map by orthology, which does not show that the pathway is active here.
Class: Metabolism > Metabolism of cofactors and vitamins

## Pyruvate oxidation, pyruvate => acetyl-CoA (module M00307, complete in this genome)
Step 1: Pyruvate + Thiamin diphosphate => 2-(alpha-Hydroxyethyl)thiamine diphosphate. Pyruvate + Thiamin diphosphate <=> 2-(alpha-Hydroxyethyl)thiamine diphosphate + CO2 (R00014, EC 1.2.4.1). Catalysed by pyruvate dehydrogenase E1 component subunit alpha: pdhA (AADW23_11335); pyruvate dehydrogenase E1 component subunit beta: AADW23_11330; pyruvate dehydrogenase E1 component: aceE (AADW23_13060).
Step 2: 2-(alpha-Hydroxyethyl)thiamine diphosphate + Enzyme N6-(lipoyl)lysine <=> [Dihydrolipoyllysine-residue acetyltransferase] S-acetyldihydrolipoyllysine + Thiamin diphosphate (R03270, EC 1.2.4.1). Catalysed by pyruvate dehydrogenase E1 component subunit alpha: pdhA; pyruvate dehydrogenase E1 component subunit beta: AADW23_11330; pyruvate dehydrogenase E1 component: aceE.
Step 3: [Dihydrolipoyllysine-residue acetyltransferase] S-acetyldihydrolipoyllysine => Acetyl-CoA + Enzyme N6-(dihydrolipoyl)lysine. Acetyl-CoA + Enzyme N6-(dihydrolipoyl)lysine <=> CoA + [Dihydrolipoyllysine-residue acetyltransferase] S-acetyldihydrolipoyllysine (R02569, EC 2.3.1.12). Catalysed by pyruvate dehydrogenase E2 component (dihydrolipoyllysine-residue acetyltransferase): AADW23_11320, aceF (AADW23_13065).
- Alternative to steps 1-3: Pyruvate => Acetyl-CoA. Pyruvate + CoA + NAD+ <=> Acetyl-CoA + CO2 + NADH + H+ (R00209, EC 1.2.1.104). Catalysed by pyruvate dehydrogenase E1 component subunit alpha: pdhA; pyruvate dehydrogenase E1 component subunit beta: AADW23_11330; pyruvate dehydrogenase E1 component: aceE; dihydrolipoyl dehydrogenase: lpdA (AADW23_01210), lpdA (AADW23_13070), lpdA (AADW23_14390); pyruvate dehydrogenase E2 component (dihydrolipoyllysine-residue acetyltransferase): AADW23_11320, aceF.
Step 4: Enzyme N6-(dihydrolipoyl)lysine <=> Enzyme N6-(lipoyl)lysine. Enzyme N6-(dihydrolipoyl)lysine + NAD+ <=> Enzyme N6-(lipoyl)lysine + NADH + H+ (R07618, EC 1.8.1.4). Catalysed by dihydrolipoyl dehydrogenase: lpdA.

## Lipoic acid biosynthesis, plants and bacteria, octanoyl-ACP => dihydrolipoyl-E2/H (module M00881, complete in this genome)
Step 1: Octanoyl-[acp] => [Lipoyl-carrier protein E2]-N6-octanoyl-L-lysine. Octanoyl-[acp] + Lipoyl-carrier protein E2 <=> [Lipoyl-carrier protein E2]-N6-octanoyl-L-lysine + Acyl-carrier protein (R12427, EC 2.3.1.181). Catalysed by lipoyl(octanoyl) transferase: lipB (AADW23_18050).
Step 2: [Lipoyl-carrier protein E2]-N6-octanoyl-L-lysine => Enzyme N6-(dihydrolipoyl)lysine. [Lipoyl-carrier protein E2]-N6-octanoyl-L-lysine + [Fe-S] cluster scaffold protein carrying a [4Fe-4S]2+ cluster + 2 S-Adenosyl-L-methionine + 2 Reduced [2Fe-2S] ferredoxin + 8 H+ <=> Enzyme N6-(dihydrolipoyl)lysine + [Fe-S] cluster scaffold protein + 2 Hydrogen sulfide + 4 Fe2+ + 2 L-Methionine + 2 5'-Deoxyadenosine + 2 Oxidized [2Fe-2S] ferredoxin (R12423, EC 2.8.1.8). Catalysed by lipoyl synthase: lipA (AADW23_13130).
Step 3: From the substrate of step 1: Octanoyl-[acp] => [Glycine cleavage system H]-N6-octanoyl-L-lysine. Octanoyl-[acp] + Glycine cleavage system H <=> [Glycine cleavage system H]-N6-octanoyl-L-lysine + Acyl-carrier protein (R12428, EC 2.3.1.181). Catalysed by lipoyl(octanoyl) transferase: lipB.
Step 4: [Glycine cleavage system H]-N6-octanoyl-L-lysine => Dihydrolipoylprotein. [Glycine cleavage system H]-N6-octanoyl-L-lysine + [Fe-S] cluster scaffold protein carrying a [4Fe-4S]2+ cluster + 2 S-Adenosyl-L-methionine + 2 Reduced [2Fe-2S] ferredoxin + 8 H+ <=> Dihydrolipoylprotein + [Fe-S] cluster scaffold protein + 2 Hydrogen sulfide + 4 Fe2+ + 2 L-Methionine + 2 5'-Deoxyadenosine + 2 Oxidized [2Fe-2S] ferredoxin (R12424, EC 2.8.1.8). Catalysed by lipoyl synthase: lipA.

## Glycine cleavage system (module M00621, complete in this genome)
Step 1: Glycine + Lipoylprotein <=> [Protein]-S8-aminomethyldihydrolipoyllysine + CO2 (R03425, EC 1.4.4.2). Catalysed by glycine cleavage system P protein (glycine dehydrogenase): gcvP (AADW23_07810).
Step 2: [Protein]-S8-aminomethyldihydrolipoyllysine + Tetrahydrofolate <=> Dihydrolipoylprotein + 5,10-Methylenetetrahydrofolate + Ammonia (R04125, EC 2.1.2.10). Catalysed by glycine cleavage system T protein (aminomethyltransferase): gcvT (AADW23_07820).
Step 3: Dihydrolipoylprotein <=> Lipoylprotein. Dihydrolipoylprotein + NAD+ <=> Lipoylprotein + NADH + H+ (R03815, EC 1.8.1.4). Catalysed by dihydrolipoyl dehydrogenase: lpdA.
Step 4: From the substrate of step 2: Glycine + Tetrahydrofolate => Ammonia + 5,10-Methylenetetrahydrofolate. Glycine + Tetrahydrofolate + NAD+ <=> 5,10-Methylenetetrahydrofolate + Ammonia + CO2 + NADH + H+ (R01221, EC 1.4.1.27). Catalysed by glycine cleavage system P protein (glycine dehydrogenase): gcvP; dihydrolipoyl dehydrogenase: lpdA; glycine cleavage system T protein (aminomethyltransferase): gcvT; glycine cleavage system H protein: gcvH (AADW23_07815).

## Further reactions
- 2-Oxoglutarate + Thiamin diphosphate => 3-Carboxy-1-hydroxypropyl-ThPP. 2-Oxoglutarate + Thiamin diphosphate <=> 3-Carboxy-1-hydroxypropyl-ThPP + CO2 (R00621, EC 1.2.4.2). Catalysed by 2-oxoglutarate dehydrogenase E1 component: AADW23_01230.
- 3-Carboxy-1-hydroxypropyl-ThPP + Enzyme N6-(lipoyl)lysine <=> [Dihydrolipoyllysine-residue succinyltransferase] S-succinyldihydrolipoyllysine + Thiamin diphosphate (R03316, EC 1.2.4.2). Catalysed by 2-oxoglutarate dehydrogenase E1 component: AADW23_01230.
- [Dihydrolipoyllysine-residue succinyltransferase] S-glutaryldihydrolipoyllysine => Enzyme N6-(dihydrolipoyl)lysine + Glutaryl-CoA. Glutaryl-CoA + Enzyme N6-(dihydrolipoyl)lysine <=> CoA + [Dihydrolipoyllysine-residue succinyltransferase] S-glutaryldihydrolipoyllysine (R02571, EC 2.3.1.61). Catalysed by 2-oxoglutarate dehydrogenase E2 component (dihydrolipoamide succinyltransferase): odhB (AADW23_01225).
- [Dihydrolipoyllysine-residue succinyltransferase] S-succinyldihydrolipoyllysine => Succinyl-CoA + Enzyme N6-(dihydrolipoyl)lysine. Succinyl-CoA + Enzyme N6-(dihydrolipoyl)lysine <=> CoA + [Dihydrolipoyllysine-residue succinyltransferase] S-succinyldihydrolipoyllysine (R02570, EC 2.3.1.61). Catalysed by 2-oxoglutarate dehydrogenase E2 component (dihydrolipoamide succinyltransferase): odhB.

## Modules complete in this genome
- Glycine cleavage system (M00621)
- Pyruvate oxidation, pyruvate => acetyl-CoA (M00307)
- Lipoic acid biosynthesis, plants and bacteria, octanoyl-ACP => dihydrolipoyl-E2/H (M00881)
